L-methionine biosynthesis via de novo pathway in Mesonia phycicola

Class: Amino-acid biosynthesis. Proteins placed by automatic annotation (unreviewed entries).

Sub-pathway: L-homocysteine from O-succinyl-L-homoserine
Step 1 of 1. Genes: metZ (SAMN04488096_108197, A0A1M6GS92)
  O-succinyl-L-homoserine + hydrogen sulfide = L-homocysteine + succinate [RHEA:27826]

Sub-pathway: L-homoserine from L-aspartate
Step 1 of 3: aspartate kinase (EC 2.7.2.4). Genes: SAMN04488096_103123 (A0A1M6CRE3), SAMN04488096_105192 (A0A1M6EPK4)
  L-aspartate + ATP = 4-phospho-L-aspartate + ADP [RHEA:23776]
Step 1 of 3: aspartate kinase (EC 2.7.2.4); homoserine dehydrogenase (EC 1.1.1.3). Genes: SAMN04488096_102193 (A0A1M6BRX7)
  L-aspartate + ATP = 4-phospho-L-aspartate + ADP [RHEA:23776]
  L-homoserine + NAD(+) = L-aspartate 4-semialdehyde + NADH + H(+) [RHEA:15757]
  L-homoserine + NADP(+) = L-aspartate 4-semialdehyde + NADPH + H(+) [RHEA:15761]
Step 2 of 3: aspartate-semialdehyde dehydrogenase (EC 1.2.1.11). Genes: asd (SAMN04488096_103339, A0A1M6D7D8)
  L-aspartate 4-semialdehyde + phosphate + NADP(+) = 4-phospho-L-aspartate + NADPH + H(+) [RHEA:24284]
Step 3 of 3: homoserine dehydrogenase (EC 1.1.1.3). Genes: SAMN04488096_108198 (A0A1M6GSA1)
  L-homoserine + NAD(+) = L-aspartate 4-semialdehyde + NADH + H(+) [RHEA:15757]
  L-homoserine + NADP(+) = L-aspartate 4-semialdehyde + NADPH + H(+) [RHEA:15761]

Sub-pathway: L-methionine from L-homocysteine (MetH route)
Step 1 of 1: methionine synthase (EC 2.1.1.13). Genes: SAMN04488096_108193 (A0A1M6GS32)
  (6S)-5-methyl-5,6,7,8-tetrahydrofolate + L-homocysteine = (6S)-5,6,7,8-tetrahydrofolate + L-methionine [RHEA:11172]
